A KEGG organism pathway
Organism: Candidatus Endolissoclinum faulkneri L2 (Prokaryotes > Bacteria > Alphaproteobacteria > Endolissoclinum)
Projected from a reference pathway through KEGG orthologs, so not all of it need apply to this organism.

Reaction sequence 1 (genes listed for only part of it)
(1) 5-Phospho-alpha-D-ribose 1-diphosphate <=> 1-(5-Phospho-D-ribosyl)-ATP. 1-(5-Phospho-D-ribosyl)-ATP + Diphosphate <=> ATP + 5-Phospho-alpha-D-ribose 1-diphosphate (R01071, EC 2.4.2.17). Catalysed by ATP phosphoribosyltransferase: hisG (A1OE_310); ATP phosphoribosyltransferase regulatory subunit: A1OE_147.
(2) 1-(5-Phospho-D-ribosyl)-ATP => Phosphoribosyl-AMP. 1-(5-Phospho-D-ribosyl)-ATP + H2O <=> Phosphoribosyl-AMP + Diphosphate (R04035, EC 3.6.1.31). Catalysed by phosphoribosyl-ATP pyrophosphohydrolase: A1OE_191.
(3) Phosphoribosyl-AMP => 5-(5-Phospho-D-ribosylaminoformimino)-1-(5-phosphoribosyl)-imidazole-4-carboxamide. Phosphoribosyl-AMP + H2O <=> 5-(5-Phospho-D-ribosylaminoformimino)-1-(5-phosphoribosyl)-imidazole-4-carboxamide (R04037, EC 3.5.4.19). Catalysed by phosphoribosyl-AMP cyclohydrolase: A1OE_272.
(4) 5-(5-Phospho-D-ribosylaminoformimino)-1-(5-phosphoribosyl)-imidazole-4-carboxamide <=> N-(5'-Phospho-D-1'-ribulosylformimino)-5-amino-1-(5''-phospho-D-ribosyl)-4-imidazolecarboxamide (R04640, EC 5.3.1.16). Catalysed by phosphoribosylformimino-5-aminoimidazole carboxamide ribotide isomerase: hisA (A1OE_189).
(5) N-(5'-Phospho-D-1'-ribulosylformimino)-5-amino-1-(5''-phospho-D-ribosyl)-4-imidazolecarboxamide => D-erythro-1-(Imidazol-4-yl)glycerol 3-phosphate. N-(5'-Phospho-D-1'-ribulosylformimino)-5-amino-1-(5''-phospho-D-ribosyl)-4-imidazolecarboxamide + L-Glutamine <=> D-erythro-1-(Imidazol-4-yl)glycerol 3-phosphate + 1-(5'-Phosphoribosyl)-5-amino-4-imidazolecarboxamide + L-Glutamate (R04558, EC 4.3.2.10). Catalysed by imidazole glycerol-phosphate synthase subunit HisF: A1OE_190; imidazole glycerol-phosphate synthase subunit HisH: hisH (A1OE_27).
(6) D-erythro-1-(Imidazol-4-yl)glycerol 3-phosphate => 3-(Imidazol-4-yl)-2-oxopropyl phosphate. D-erythro-1-(Imidazol-4-yl)glycerol 3-phosphate <=> 3-(Imidazol-4-yl)-2-oxopropyl phosphate + H2O (R03457, EC 4.2.1.19). Catalysed by imidazoleglycerol-phosphate dehydratase: A1OE_26.
(7) 3-(Imidazol-4-yl)-2-oxopropyl phosphate <=> L-Histidinol phosphate. L-Histidinol phosphate + 2-Oxoglutarate <=> 3-(Imidazol-4-yl)-2-oxopropyl phosphate + L-Glutamate (R03243, EC 2.6.1.9). Catalysed by histidinol-phosphate aminotransferase: A1OE_741.
(8) L-Histidinol phosphate => L-Histidinol. Reaction R03013. No gene is listed for this step.
(9) L-Histidinol => L-Histidinal. L-Histidinol + NAD+ <=> L-Histidinal + NADH + H+ (R03012, EC 1.1.1.23). Catalysed by histidinol dehydrogenase: hisD (A1OE_311).
(10) L-Histidinal => L-Histidine. L-Histidinal + H2O + NAD+ <=> L-Histidine + NADH + H+ (R01163, EC 1.1.1.23). Catalysed by histidinol dehydrogenase: hisD.

Further reactions
Imidazole-4-acetaldehyde => Imidazole-4-acetate. Imidazole-4-acetaldehyde + NAD+ + H2O <=> Imidazole-4-acetate + NADH + H+ (R04065, EC 1.2.1.3). Catalysed by aldehyde dehydrogenase (NAD+): aldA (A1OE_1173).

This pathway is Histidine metabolism - Candidatus Endolissoclinum faulkneri L2.
KEGG pathway thal00340
Class: Metabolism > Amino acid metabolism
